A KEGG organism pathway
Organism: Ancylobacter polymorphus (Prokaryotes > Bacteria > Alphaproteobacteria > Ancylobacter)
Projected from a reference pathway through KEGG orthologs, so not all of it need apply to this organism.

Reaction sequence 1:
1. Betaine => N,N-Dimethylglycine. Betaine + NADH + H+ + Oxygen <=> N,N-Dimethylglycine + NAD+ + Formaldehyde + H2O (R13016, EC 1.14.13.251). Catalysed by glycine betaine monooxygenase A: K9D25_09845, K9D25_22870; glycine betaine monooxygenase B: K9D25_09840, K9D25_22865.
2. N,N-Dimethylglycine => Sarcosine. N,N-Dimethylglycine + 2 Oxidized ferredoxin + H2O <=> Sarcosine + Formaldehyde + 2 Reduced ferredoxin + 2 H+ (R13028, EC 1.5.7.3). Catalysed by N,N-dimethylglycine/sarcosine dehydrogenase: K9D25_09820; N,N-dimethylglycine/sarcosine dehydrogenase ferredoxin subunit: K9D25_09815; N,N-dimethylglycine/sarcosine catabolism electron transfer flavoprotein subunit alpha: K9D25_09810; N,N-dimethylglycine/sarcosine catabolism electron transfer flavoprotein subunit beta: K9D25_09805.
3. Sarcosine => Glycine. Sarcosine + H2O + Oxygen <=> Glycine + Formaldehyde + Hydrogen peroxide (R00610, EC 1.5.3.1). Catalysed by sarcosine oxidase: solA (K9D25_22580); sarcosine oxidase, subunit alpha: K9D25_09880; sarcosine oxidase, subunit beta: K9D25_09890; sarcosine oxidase, subunit delta: K9D25_09885; sarcosine oxidase, subunit gamma: soxG (K9D25_09875). Alternatively: Sarcosine + Tetrahydrofolate + Oxygen <=> Glycine + 5,10-Methylenetetrahydrofolate + Hydrogen peroxide (R12967, EC 1.5.3.24). Catalysed by sarcosine oxidase, subunit alpha: K9D25_09880; sarcosine oxidase, subunit beta: K9D25_09890; sarcosine oxidase, subunit delta: K9D25_09885; sarcosine oxidase, subunit gamma: soxG. Alternatively: Sarcosine + 2 Oxidized ferredoxin + H2O <=> Glycine + Formaldehyde + 2 Reduced ferredoxin + 2 H+ (R13029, EC 1.5.7.3). Catalysed by N,N-dimethylglycine/sarcosine dehydrogenase: K9D25_09820; N,N-dimethylglycine/sarcosine dehydrogenase ferredoxin subunit: K9D25_09815; N,N-dimethylglycine/sarcosine catabolism electron transfer flavoprotein subunit alpha: K9D25_09810; N,N-dimethylglycine/sarcosine catabolism electron transfer flavoprotein subunit beta: K9D25_09805.
4. Glycine <=> L-Serine. 5,10-Methylenetetrahydrofolate + Glycine + H2O <=> Tetrahydrofolate + L-Serine (R00945, EC 2.1.2.1). Catalysed by glycine hydroxymethyltransferase: K9D25_01660, K9D25_16400.
5. L-Serine => Pyruvate. L-Serine <=> Pyruvate + Ammonia (R00220, EC 4.3.1.17, 4.3.1.19). Catalysed by L-serine dehydratase: K9D25_09870; threonine dehydratase: eutB (K9D25_11775), K9D25_14110, K9D25_16440.

Reaction sequence 2:
1. L-Aspartate => 4-Phospho-L-aspartate. ATP + L-Aspartate <=> ADP + 4-Phospho-L-aspartate (R00480, EC 2.7.2.4). Catalysed by aspartate kinase: K9D25_11000.
2. 4-Phospho-L-aspartate => L-Aspartate 4-semialdehyde. L-Aspartate 4-semialdehyde + Orthophosphate + NADP+ <=> 4-Phospho-L-aspartate + NADPH + H+ (R02291, EC 1.2.1.11). Catalysed by aspartate-semialdehyde dehydrogenase: K9D25_10515.
3. L-Aspartate 4-semialdehyde <=> L-Homoserine. L-Homoserine + NAD+ <=> L-Aspartate 4-semialdehyde + NADH + H+ (R01773, EC 1.1.1.3). Catalysed by homoserine dehydrogenase: K9D25_18080. Alternatively: L-Homoserine + NADP+ <=> L-Aspartate 4-semialdehyde + NADPH + H+ (R01775, EC 1.1.1.3). Catalysed by homoserine dehydrogenase: K9D25_18080.
4. L-Homoserine => O-Phospho-L-homoserine. ATP + L-Homoserine <=> ADP + O-Phospho-L-homoserine (R01771, EC 2.7.1.39). Catalysed by homoserine kinase type II: K9D25_09500.
5. O-Phospho-L-homoserine => L-Threonine. O-Phospho-L-homoserine + H2O <=> L-Threonine + Orthophosphate (R01466, EC 4.2.3.1). Catalysed by threonine synthase: thrC (K9D25_20950).

Reaction sequence 3:
1. Ectoine => N(alpha)-Acetyl-L-2,4-diaminobutyrate. Ectoine + H2O <=> N(alpha)-Acetyl-L-2,4-diaminobutyrate (R09800, EC 3.5.4.44). Catalysed by ectoine hydrolase: doeA (K9D25_11765).
2. N(alpha)-Acetyl-L-2,4-diaminobutyrate => L-2,4-Diaminobutanoate. N(alpha)-Acetyl-L-2,4-diaminobutyrate + H2O <=> L-2,4-Diaminobutanoate + Acetate (R09801, EC 3.5.1.125). Catalysed by N2-acetyl-L-2,4-diaminobutanoate deacetylase: doeB (K9D25_11760).
3. L-2,4-Diaminobutanoate => L-Aspartate 4-semialdehyde. L-Glutamate + L-Aspartate 4-semialdehyde <=> 2-Oxoglutarate + L-2,4-Diaminobutanoate (R06977, EC 2.6.1.76). Catalysed by L-2,4-diaminobutyrate transaminase: K9D25_11730.
4. L-Aspartate 4-semialdehyde => L-Aspartate. L-Aspartate 4-semialdehyde + NAD+ + H2O <=> L-Aspartate + NADH + H+ (R09805, EC 1.2.1.-). Catalysed by aspartate-semialdehyde dehydrogenase: K9D25_11735.

Reaction sequence 4:
1. 3-Phospho-D-glycerate <=> 3-Phosphonooxypyruvate. 3-Phospho-D-glycerate + NAD+ <=> 3-Phosphonooxypyruvate + NADH + H+ (R01513, EC 1.1.1.95). Catalysed by D-3-phosphoglycerate dehydrogenase / 2-oxoglutarate reductase: K9D25_04100, serA (K9D25_10210).
2. 3-Phosphonooxypyruvate <=> O-Phospho-L-serine. O-Phospho-L-serine + 2-Oxoglutarate <=> 3-Phosphonooxypyruvate + L-Glutamate (R04173, EC 2.6.1.52). Catalysed by phosphoserine aminotransferase: K9D25_10205.
3. O-Phospho-L-serine => L-Serine. O-Phospho-L-serine + H2O <=> L-Serine + Orthophosphate (R00582, EC 3.1.3.3). Catalysed by phosphoserine phosphatase: serB (K9D25_09345).

Reaction sequence 5:
1. Choline => Betaine aldehyde. Choline + Acceptor <=> Betaine aldehyde + Reduced acceptor (R01025, EC 1.1.99.1). Catalysed by choline dehydrogenase: betA (K9D25_09795).
2. Betaine aldehyde => Betaine. Betaine aldehyde + NAD+ + H2O <=> Betaine + NADH + 2 H+ (R02565, EC 1.2.1.8). Catalysed by betaine-aldehyde dehydrogenase: betB (K9D25_09790). Alternatively: Betaine aldehyde + NADP+ + H2O <=> Betaine + NADPH + 2 H+ (R02566, EC 1.2.1.8). Catalysed by betaine-aldehyde dehydrogenase: betB.

Further reactions:
* Dihydrolipoylprotein => Lipoylprotein. Dihydrolipoylprotein + NAD+ <=> Lipoylprotein + NADH + H+ (R03815, EC 1.8.1.4). Catalysed by dihydrolipoyl dehydrogenase: lpdA (K9D25_08025), lpdA (K9D25_15195).
* 5-Hydroxyectoine <=> (2S,3S)-2-Acetamido-3-hydroxy-4-aminobutyrate. 5-Hydroxyectoine + H2O <=> (2S,3S)-2-Acetamido-3-hydroxy-4-aminobutyrate (R13638, EC 3.5.4.44). Catalysed by ectoine hydrolase: doeA.
* (2S,3S)-2-Acetamido-3-hydroxy-4-aminobutyrate => 4-Amino-L-allothreonine. (2S,3S)-2-Acetamido-3-hydroxy-4-aminobutyrate + H2O <=> 4-Amino-L-allothreonine + Acetate (R13639, EC 3.5.1.125). Catalysed by N2-acetyl-L-2,4-diaminobutanoate deacetylase: doeB.
* L-Threonine <=> Glycine. L-Threonine <=> Glycine + Acetaldehyde (R00751, EC 4.1.2.48). Catalysed by threonine aldolase: K9D25_06075.
* Glycine <=> L-2-Amino-3-oxobutanoic acid. Acetyl-CoA + Glycine <=> CoA + L-2-Amino-3-oxobutanoic acid (R00371, EC 2.3.1.29). Catalysed by glycine C-acetyltransferase: K9D25_22630.
* Aminoacetone => Methylglyoxal. Aminoacetone + H2O + Oxygen <=> Methylglyoxal + Ammonia + Hydrogen peroxide (R02529, EC 1.4.3.4). Catalysed by monoamine oxidase: K9D25_09470, K9D25_21040.
* Glycine <=> Glyoxylate. Glycine + 2-Oxoglutarate <=> Glyoxylate + L-Glutamate (R00372, EC 2.6.1.44). Catalysed by alanine-glyoxylate transaminase / serine-glyoxylate transaminase / serine-pyruvate transaminase: K9D25_12360.
* Glycine => 5-Aminolevulinate. Succinyl-CoA + Glycine <=> 5-Aminolevulinate + CoA + CO2 (R00830, EC 2.3.1.37). Catalysed by 5-aminolevulinate synthase: hemA (K9D25_02430).
* Glycine <=> L-Allothreonine. L-Allothreonine <=> Glycine + Acetaldehyde (R06171, EC 4.1.2.48). Catalysed by threonine aldolase: K9D25_06075.
* L-Allothreonine => L-2-Amino-3-oxobutanoic acid. L-Allothreonine + NADP+ <=> L-2-Amino-3-oxobutanoic acid + NADPH + H+ (R10851, EC 1.1.1.381). Catalysed by 3-hydroxy acid dehydrogenase / malonic semialdehyde reductase: K9D25_19335.
* L-Threonine => 2-Oxobutanoate. L-Threonine <=> 2-Oxobutanoate + Ammonia (R00996, EC 4.3.1.19). Catalysed by threonine dehydratase: eutB, K9D25_14110, K9D25_16440.
* L-Serine <=> Hydroxypyruvate. L-Serine + Pyruvate <=> Hydroxypyruvate + L-Alanine (R00585, EC 2.6.1.51). Catalysed by alanine-glyoxylate transaminase / serine-glyoxylate transaminase / serine-pyruvate transaminase: K9D25_12360.
* L-Serine <=> Glycine. L-Serine + Glyoxylate <=> Hydroxypyruvate + Glycine (R00588, EC 2.6.1.45). Catalysed by alanine-glyoxylate transaminase / serine-glyoxylate transaminase / serine-pyruvate transaminase: K9D25_12360.
* L-Serine => Phosphatidylserine. CDP-diacylglycerol + L-Serine <=> CMP + Phosphatidylserine (R01800, EC 2.7.8.8). Catalysed by CDP-diacylglycerol---serine O-phosphatidyltransferase: pssA (K9D25_19350).
* L-Serine => L-Tryptophan. L-Serine + Indoleglycerol phosphate <=> L-Tryptophan + D-Glyceraldehyde 3-phosphate + H2O (R02722, EC 4.2.1.20). Catalysed by tryptophan synthase alpha chain: trpA (K9D25_05170); tryptophan synthase beta chain: trpB (K9D25_05165).
* D-Glycerate <=> Hydroxypyruvate. D-Glycerate + NAD+ <=> Hydroxypyruvate + NADH + H+ (R01388, EC 1.1.1.81). Catalysed by glyoxylate/hydroxypyruvate reductase: K9D25_00070, K9D25_00950.
* D-Glycerate <=> Hydroxypyruvate. D-Glycerate + NADP+ <=> Hydroxypyruvate + NADPH + H+ (R01392, EC 1.1.1.79, 1.1.1.81). Catalysed by glyoxylate/hydroxypyruvate reductase: K9D25_00070, K9D25_00950.
* D-Glycerate => 2-Phospho-D-glycerate. D-Glycerate + ATP <=> 2-Phospho-D-glycerate + ADP (R08572, EC 2.7.1.165). Catalysed by glycerate 2-kinase: K9D25_09395.
* 2-Phospho-D-glycerate <=> 3-Phospho-D-glycerate (R01518, EC 5.4.2.11). Catalysed by 2,3-bisphosphoglycerate-dependent phosphoglycerate mutase: K9D25_01525.

This pathway is Glycine, serine and threonine metabolism - Ancylobacter polymorphus.
KEGG pathway apol00260
Class: Metabolism > Amino acid metabolism

Modules complete in this genome:
* Serine biosynthesis, glycerate-3P => serine (M00020)
* Threonine biosynthesis, aspartate => homoserine => threonine (M00018)
* Betaine biosynthesis, choline => betaine (M00555)
* Betaine degradation, bacteria, betaine => pyruvate (M00975)
* Ectoine degradation, ectoine => aspartate (M00919)
